Pathway: Glycerophospholipid metabolism - Pseudomonas marincola
KEGG pathway pmao00564
Organism: Pseudomonas marincola (Prokaryotes > Bacteria > other Gammaproteobacteria > Pseudomonas)
The steps and any description are KEGG's general ones. This genome's genes are matched to them by orthology.
Only part of this genome's gene assignments is listed here.
Class: Metabolism > Lipid metabolism

[Phosphatidylethanolamine (PE) biosynthesis, PA => PS => PE (module M00093, complete in this genome)]
Step 1: Phosphatidate => CDP-diacylglycerol. CTP + Phosphatidate <=> Diphosphate + CDP-diacylglycerol (R01799, EC 2.7.7.41). Catalysed by phosphatidate cytidylyltransferase: cdsA (PMYSY11_3266).
Step 2: CDP-diacylglycerol => Phosphatidylserine. CDP-diacylglycerol + L-Serine <=> CMP + Phosphatidylserine (R01800, EC 2.7.8.8). Catalysed by CDP-diacylglycerol---serine O-phosphatidyltransferase: PMYSY11_3596.
Step 3: Phosphatidylserine => Phosphatidylethanolamine. Phosphatidylserine <=> Phosphatidylethanolamine + CO2 (R02055, EC 4.1.1.65). Catalysed by phosphatidylserine decarboxylase: psd (PMYSY11_4036).

[Further reactions]
1,2-Diacyl-sn-glycerol => Phosphatidate. ATP + 1,2-Diacyl-sn-glycerol <=> ADP + Phosphatidate (R02240, EC 2.7.1.107). Catalysed by diacylglycerol kinase (ATP): dgkA (PMYSY11_1136), dgkA (PMYSY11_1309).
sn-Glycero-3-phosphocholine => sn-Glycerol 3-phosphate + Choline. sn-Glycero-3-phosphocholine + H2O <=> Choline + sn-Glycerol 3-phosphate (R01030, EC 3.1.4.46). Catalysed by glycerophosphoryl diester phosphodiesterase: PMYSY11_2775.
sn-Glycerol 3-phosphate <=> Glycerone phosphate. sn-Glycerol 3-phosphate + NAD+ <=> Glycerone phosphate + NADH + H+ (R00842, EC 1.1.1.94). Catalysed by glycerol-3-phosphate dehydrogenase (NAD(P)+): gpsA (PMYSY11_2734).
1-Acyl-sn-glycerol 3-phosphate => Phosphatidate. Phosphatidate + CoA <=> 1-Acyl-sn-glycerol 3-phosphate + Acyl-CoA (R02241, EC 2.3.1.51). Catalysed by 1-acyl-sn-glycerol-3-phosphate acyltransferase: PMYSY11_0010, PMYSY11_2643.
sn-Glycerol 3-phosphate <=> Glycerone phosphate. sn-Glycerol 3-phosphate + NADP+ <=> Glycerone phosphate + NADPH + H+ (R00844, EC 1.1.1.94). Catalysed by glycerol-3-phosphate dehydrogenase (NAD(P)+): gpsA.
sn-Glycerol 3-phosphate <=> Glycerone phosphate. sn-Glycerol 3-phosphate + FAD <=> Glycerone phosphate + FADH2 (R00848, EC 1.1.5.3). Catalysed by glycerol-3-phosphate dehydrogenase: glpD (PMYSY11_1474).
sn-Glycerol 3-phosphate => 1-Acyl-sn-glycerol 3-phosphate. sn-Glycerol 3-phosphate + Acyl-CoA <=> 1-Acyl-sn-glycerol 3-phosphate + CoA (R00851, EC 2.3.1.15). Catalysed by glycerol-3-phosphate O-acyltransferase: plsB (PMYSY11_3286).
sn-Glycerol 3-phosphate => 1-Acyl-sn-glycerol 3-phosphate. Acyl phosphate + sn-Glycerol 3-phosphate <=> 1-Acyl-sn-glycerol 3-phosphate + Orthophosphate (R12241, EC 2.3.1.275). Catalysed by acyl phosphate:glycerol-3-phosphate acyltransferase: plsY (PMYSY11_0639).
Ethanolamine <=> Acetaldehyde. Ethanolamine <=> Acetaldehyde + Ammonia (R00749, EC 4.3.1.7). Catalysed by ethanolamine ammonia-lyase large subunit: eutB (PMYSY11_0178), eutB (PMYSY11_2053); ethanolamine ammonia-lyase small subunit: eutC (PMYSY11_0177), eutC (PMYSY11_2052).
sn-Glycero-3-phosphoethanolamine => Ethanolamine + sn-Glycerol 3-phosphate. sn-Glycero-3-phosphoethanolamine + H2O <=> Ethanolamine + sn-Glycerol 3-phosphate (R01470, EC 3.1.4.46). Catalysed by glycerophosphoryl diester phosphodiesterase: PMYSY11_2775.
CDP-diacylglycerol => Phosphatidylglycerophosphate. CDP-diacylglycerol + sn-Glycerol 3-phosphate <=> CMP + Phosphatidylglycerophosphate (R01801, EC 2.7.8.5). Catalysed by CDP-diacylglycerol---glycerol-3-phosphate 3-phosphatidyltransferase: pgsA (PMYSY11_2344).
Phosphatidylglycerophosphate => Phosphatidylglycerol. Phosphatidylglycerophosphate + H2O <=> Phosphatidylglycerol + Orthophosphate (R02029, EC 3.1.3.27). Catalysed by phosphatidylglycerophosphatase A: pgpA (PMYSY11_0766).
Phosphatidylglycerol => Cardiolipin. 2 Phosphatidylglycerol <=> Cardiolipin + Glycerol (R07390, EC 2.7.8.-). Catalysed by cardiolipin synthase A/B: PMYSY11_1188.
CDP-diacylglycerol => Phosphatidylcholine. CDP-diacylglycerol + Choline <=> CMP + Phosphatidylcholine (R05794, EC 2.7.8.24). Catalysed by phosphatidylcholine synthase: pcs (PMYSY11_0174).

[Modules complete in this genome]
Phosphatidylethanolamine (PE) biosynthesis, PA => PS => PE (M00093)
